Organism: Gelidibacter maritimus. Proteins placed by automatic annotation (unreviewed entries).

Member: thymidylate synthase (EC 2.1.1.45). Genes: thyA (H3Z82_06165, A0A7W2R302)
  dUMP + (6R)-5,10-methylene-5,6,7,8-tetrahydrofolate = 7,8-dihydrofolate + dTMP [RHEA:12104]

Pathway: dTTP biosynthesis (pyrimidine metabolism) in Gelidibacter maritimus.
